A KEGG organism pathway
Organism: Galendromus occidentalis (western predatory mite) (Eukaryotes > Animals > other Arthropods > Chelicerates)
Genes are placed on KEGG's reference pathway by orthology. The organism may not use every step.

Genes:
  108864850: beta-galactosidase-1-like protein [K12309; EC 3.2.1.23]
  100897459: beta-hexosaminidase subunit beta [K12373; EC 3.2.1.52]
  100897999: beta-hexosaminidase subunit alpha [K12373; EC 3.2.1.52]
  100907307: beta-hexosaminidase subunit alpha [K12373; EC 3.2.1.52]
  100897953: hexosaminidase D [K14459; EC 3.2.1.52]
  100900713: hexosaminidase D [K14459; EC 3.2.1.52]
  100905868: hexosaminidase D [K14459; EC 3.2.1.52]
  alpha-Man-IIb (100903110): alpha-mannosidase 2 [K01191; EC 3.2.1.24]
  100898733: lysosomal alpha-mannosidase [K12311; EC 3.2.1.24]
  100908003: lysosomal alpha-mannosidase [K12311; EC 3.2.1.24]
  100908990: lysosomal alpha-mannosidase-like [K12311; EC 3.2.1.24]
  beta-Man (100909189): beta-mannosidase [K01192; EC 3.2.1.25]
  ENGase (100904003): cytosolic endo-beta-N-acetylglucosaminidase [K01227; EC 3.2.1.96]
  100897287: alpha-L-fucosidase [K01206; EC 3.2.1.51]
  100902805: alpha-L-fucosidase [K01206; EC 3.2.1.51]
  100904704: plasma alpha-L-fucosidase [K01206; EC 3.2.1.51]
  108864012: alpha-L-fucosidase [K01206; EC 3.2.1.51]
  100903749: N(4)-(beta-N-acetylglucosaminyl)-L-asparaginase [K01444; EC 3.5.1.26]
  100899268: lysosomal acid glucosylceramidase [K01201; EC 3.2.1.45]
  100904803: putative glucosylceramidase 3 [K01201; EC 3.2.1.45]
  114828190: putative glucosylceramidase 3 [K01201; EC 3.2.1.45]

The pathway described above: Other glycan degradation - Galendromus occidentalis (western predatory mite)
KEGG pathway goe00511
Class: Metabolism > Glycan biosynthesis and metabolism
